Protein homeostasis > ubiquitin-proteasome system > N-degron pathways > Ac/N-degron pathway > Doa10 E3 ubiquitin ligase complex > E2 ubiquitin-conjugating component Ubc32
Utricularia gibba, MapMan bin assignment (PLAZA 5.0)

Identifier: 19.2.1.1.1.2
Parent bin: Protein homeostasis > ubiquitin-proteasome system > N-degron pathways > Ac/N-degron pathway > Doa10 E3 ubiquitin ligase complex

Genes assigned to this bin (2):
- unitig_22.g6343
- unitig_8.g3091
